UMP biosynthesis via salvage pathway in Pseudaminobacter salicylatoxidans

Class: Pyrimidine metabolism. Proteins placed by automatic annotation (unreviewed entries).

Sub-pathway: UMP from uracil
Step 1 of 1: uracil phosphoribosyltransferase (EC 2.4.2.9). Genes: upp (C7441_106171, A0A316C3C9)
  UMP + diphosphate = 5-phospho-alpha-D-ribose 1-diphosphate + uracil [RHEA:13017]
